Protoheme biosynthesis in Georgenia subflava

Class: Porphyrin-containing compound metabolism. Proteins placed by automatic annotation (unreviewed entries).

Member: coproporphyrin ferrochelatase (EC 4.99.1.9). Genes: cpfC (GB881_17330, A0A6N7EKW0)
  Fe-coproporphyrin III + 2 H(+) = coproporphyrin III + Fe(2+) [RHEA:49572]
